Organism: Puccinia striiformis f. sp. tritici PST-78. Proteins placed by automatic annotation (unreviewed entries).

Member: deoxyhypusine monooxygenase (EC 1.14.99.29). Genes: LIA1 (PSTG_10166, A0A0L0VBG9)
  [eIF5A protein]-deoxyhypusine + AH2 + O2 = [eIF5A protein]-hypusine + A + H2O [RHEA:14101]

Pathway: eIF5A hypusination (protein modification) in Puccinia striiformis f. sp. tritici PST-78.
